# Hippo signaling pathway - fly - Acromyrmex echinatior (Panamanian leafcutter ant)
KEGG pathway aec04391
Organism: Acromyrmex echinatior (Panamanian leafcutter ant) (Eukaryotes > Animals > Insects > Hymenoptera)
Projected from a reference pathway through KEGG orthologs, so not all of it need apply to this organism.
Class: Environmental Information Processing > Signal transduction

[Interactions and regulation (reference wiring, genes placed by orthology)]
* ds binds ft.
* ft indirectly inhibits dachs.
* ft activates 105151428 [EX].
* dachs inhibits wts.
* wts inhibits yki by phosphorylation.
* 105151428 [EX] binds Mer.
* 105151428 [EX] activates hpo.
* Mer binds kibra.
* Mer activates 105144741 [SAV1].
* kibra activates 105144741 [SAV1].
* hpo activates wts and mats by phosphorylation.
* ed binds ed.
* ed binds 105144390 [ACTB_G1].
* 105144390 [ACTB_G1] indirectly inhibits wts.
* 105145758 [CSNK1E] activates ft by phosphorylation.
* lft activates ft.
* l(2)gl inhibits aPKC.
* aPKC indirectly activates Rassf.
* Rassf inhibits hpo.
* egr activates wgn.
* wgn indirectly activates bsk.
* bsk indirectly inhibits wts.
* 105143174 [RERE] binds ft.
* app indirectly activates dachs.
* The complex of yki + scalloped induces expression of CycE, 105151428 [EX], kibra, crb, dally, wg, vn and 105143476 [KRN].
* crb binds crb.
* crb activates 105151428 [EX].
* jub inhibits 105144741 [SAV1] and wts.
* l(2)gl indirectly inhibits yki.

[Genes]
* lft (105153803): LIX1-like protein [K16673]
* ds (105146737): protein dachsous [K16507]
* ft (105147996): LOW QUALITY PROTEIN: cadherin-related tumor suppressor [K16669]
* 105145758: casein kinase I isoform delta-A isoform X1 [K08960; EC 2.7.11.1]
* 105143174: arginine-glutamic acid dipeptide repeats protein isoform X1 [K05628]
* app (105151887): palmitoyltransferase ZDHHC5 isoform X1 [K16675; EC 2.3.1.225]
* Zyx (105143207): thyroid receptor-interacting protein 6 isoform X1 [K16676]
* dachs (105152972): unconventional myosin-IXa [K16677]
* l(2)gl (105145748): lethal(2) giant larvae protein homolog 1 isoform X1 [K06094]
* aPKC (105146465): atypical protein kinase C isoform X1 [K06069; EC 2.7.11.13]
* Rassf (105149821): ras association domain-containing protein 2 isoform X1 [K09851]
* mts (105143155): LOW QUALITY PROTEIN: serine/threonine-protein phosphatase 2A catalytic subunit alpha isoform [K04382; EC 3.1.3.16]
* Pp2A-29B (105150624): serine/threonine-protein phosphatase 2A 65 kDa regulatory subunit A alpha isoform isoform X1 [K03456]
* tws (105148240): serine/threonine-protein phosphatase 2A 55 kDa regulatory subunit B alpha isoform isoform X1 [K04354]
* egr (105152076): uncharacterized protein LOC105152076 isoform X1 [K16678]
* wgn (105150106): uncharacterized protein LOC105150106 [K16679]
* bsk (105148788): stress-activated protein kinase JNK isoform X1 [K04440; EC 2.7.11.24]
* ed (105150504): hemicentin-1 [K16680]
* 105144390: actin-5C [K05692]
* crb (105150346): LOW QUALITY PROTEIN: protein crumbs [K16681]
* 105151340: partitioning defective 3 homolog [K04237]
* par-6 (105147143): partitioning defective 6 homolog gamma [K06093]
* 105146830: uncharacterized protein LOC105146830 [K06091]
* 105150135: patj homolog isoform X1 [K06095]
* jub (105151326): LIM domain-containing protein jub [K16682]
* scrib (105148223): protein lap4 isoform X1 [K16175]
* dlg1 (105146407): disks large 1 tumor suppressor protein isoform X1 [K12076]
* Dlg5 (105148985): disks large homolog 5 isoform X1 [K24050]
* 105151428: protein expanded [K16683]
* Mer (105152144): merlin isoform X1 [K16684]
* kibra (105145525): protein kibra isoform X1 [K16685]
* hpo (105153384): serine/threonine-protein kinase 3 isoform X1 [K04412]
* 105144741: scaffold protein salvador isoform X1 [K16686]
* wts (105144643): serine/threonine-protein kinase Warts isoform X1 [K08791; EC 2.7.11.1]
* mats (105144827): MOB kinase activator-like 1 [K06685]
* yki (105153491): transcriptional coactivator YAP1 [K16687]
* 14-3-3zeta (105149561): 14-3-3 protein zeta isoform X1 [K16197]
* 14-3-3epsilon (105147594): 14-3-3 protein epsilon [K06630]
* Mad (105144870): protein mothers against dpp [K04676]
* scalloped (105151315): transcriptional enhancer factor TEF-1 isoform X1 [K09448]
* hth (105150751): homeobox protein homothorax isoform X1 [K16672]
* CycE (105153804): G1/S-specific cyclin-E1 [K06626]
* dally (105153182): division abnormally delayed protein [K02306]
* wg (105150858): protein Wnt-1 [K03209]
* vn (105152791): protein vein [K16690]
* 105143476: uncharacterized protein LOC105143476 [K16691]
